# Carbohydrate metabolism > nucleotide sugar biosynthesis > GDP-L-fucose biosynthesis

Organism: Marchantia polymorpha
Source: MapMan bin assignment (PLAZA 5.0)

Carbohydrate metabolism > nucleotide sugar biosynthesis > GDP-L-fucose biosynthesis > de novo biosynthesis (5):
- Mapoly0053s0025
- Mapoly0096s0039
- Mapoly0040s0032
- Mapoly0064s0048
- Mapoly0096s0040

Carbohydrate metabolism > nucleotide sugar biosynthesis > GDP-L-fucose biosynthesis > salvage biosynthesis (1):
Mapoly0065s0064

Identifier: 3.13.2
Parent bin: Carbohydrate metabolism > nucleotide sugar biosynthesis
Child terms with annotated genes: Carbohydrate metabolism > nucleotide sugar biosynthesis > GDP-L-fucose biosynthesis > de novo biosynthesis (5); Carbohydrate metabolism > nucleotide sugar biosynthesis > GDP-L-fucose biosynthesis > salvage biosynthesis (1)
